A KEGG organism pathway
Organism: Hymenobacter swuensis (Prokaryotes > Bacteria > Bacteroidota > Hymenobacter)
Genes are placed on KEGG's reference pathway by orthology. The organism may not use every step.

Reactions
  UDP-N-acetyl-alpha-D-glucosamine => UDP-N-acetyl-3-(1-carboxyvinyl)-D-glucosamine. Phosphoenolpyruvate + UDP-N-acetyl-alpha-D-glucosamine <=> UDP-N-acetyl-3-(1-carboxyvinyl)-D-glucosamine + Orthophosphate (R00660, EC 2.5.1.7). Catalysed by UDP-N-acetylglucosamine 1-carboxyvinyltransferase: Hsw_2611.
  UDP-N-acetyl-3-(1-carboxyvinyl)-D-glucosamine => UDP-N-acetylmuramate. UDP-N-acetylmuramate + NAD+ <=> UDP-N-acetyl-3-(1-carboxyvinyl)-D-glucosamine + NADH + H+ (R03191, EC 1.3.1.98). Catalysed by UDP-N-acetylmuramate dehydrogenase: Hsw_1798.
  UDP-N-acetylmuramate => UDP-N-acetylmuramoyl-L-alanine. ATP + UDP-N-acetylmuramate + L-Alanine <=> ADP + Orthophosphate + UDP-N-acetylmuramoyl-L-alanine (R03193, EC 6.3.2.8). Catalysed by UDP-N-acetylmuramate--alanine ligase: Hsw_1176, Hsw_2855.
  UDP-N-acetylmuramoyl-L-alanine => UDP-N-acetylmuramoyl-L-alanyl-D-glutamate. ATP + UDP-N-acetylmuramoyl-L-alanine + D-Glutamate <=> ADP + Orthophosphate + UDP-N-acetylmuramoyl-L-alanyl-D-glutamate (R02783, EC 6.3.2.9). Catalysed by UDP-N-acetylmuramoylalanine--D-glutamate ligase: Hsw_1172.
  UDP-N-acetylmuramoyl-L-alanyl-gamma-D-glutamyl-L-lysine + D-Alanyl-D-alanine => UDPMurNAc(oyl-L-Ala-D-gamma-Glu-L-Lys-D-Ala-D-Ala). ATP + UDP-N-acetylmuramoyl-L-alanyl-gamma-D-glutamyl-L-lysine + D-Alanyl-D-alanine <=> ADP + Orthophosphate + UDPMurNAc(oyl-L-Ala-D-gamma-Glu-L-Lys-D-Ala-D-Ala) (R04573, EC 6.3.2.10). Catalysed by Alr-MurF fusion protein: Hsw_0324; UDP-N-acetylmuramoyl-tripeptide--D-alanyl-D-alanine ligase: Hsw_3784.
  UDPMurNAc(oyl-L-Ala-D-gamma-Glu-L-Lys-D-Ala-D-Ala) + di-trans,poly-cis-Undecaprenyl phosphate => MurAc(oyl-L-Ala-D-gamma-Glu-L-Lys-D-Ala-D-Ala)-diphospho-undecaprenol. UDPMurNAc(oyl-L-Ala-D-gamma-Glu-L-Lys-D-Ala-D-Ala) + di-trans,poly-cis-Undecaprenyl phosphate <=> UMP + MurAc(oyl-L-Ala-D-gamma-Glu-L-Lys-D-Ala-D-Ala)-diphospho-undecaprenol (R05629, EC 2.7.8.13). Catalysed by phospho-N-acetylmuramoyl-pentapeptide-transferase: Hsw_1171.
  MurAc(oyl-L-Ala-D-gamma-Glu-L-Lys-D-Ala-D-Ala)-diphospho-undecaprenol => Undecaprenyl-diphospho-N-acetylmuramoyl-(N-acetylglucosamine)-L-alanyl-gamma-D-glutamyl-L-lysyl-D-alanyl-D-alanine. MurAc(oyl-L-Ala-D-gamma-Glu-L-Lys-D-Ala-D-Ala)-diphospho-undecaprenol + UDP-N-acetyl-alpha-D-glucosamine <=> Undecaprenyl-diphospho-N-acetylmuramoyl-(N-acetylglucosamine)-L-alanyl-gamma-D-glutamyl-L-lysyl-D-alanyl-D-alanine + UDP (R05662, EC 2.4.1.227). Catalysed by UDP-N-acetylglucosamine--N-acetylmuramyl-(pentapeptide) pyrophosphoryl-undecaprenol N-acetylglucosamine transferase: Hsw_1175.
  UDP-N-acetylmuramoyl-L-alanyl-D-glutamate => UDP-N-acetylmuramoyl-L-alanyl-gamma-D-glutamyl-meso-2,6-diaminopimelate. ATP + UDP-N-acetylmuramoyl-L-alanyl-D-glutamate + meso-2,6-Diaminoheptanedioate <=> ADP + Orthophosphate + UDP-N-acetylmuramoyl-L-alanyl-gamma-D-glutamyl-meso-2,6-diaminopimelate (R02788, EC 6.3.2.13). Catalysed by UDP-N-acetylmuramoyl-L-alanyl-D-glutamate--2,6-diaminopimelate ligase: Hsw_1170.
  UDP-N-acetylmuramoyl-L-alanyl-gamma-D-glutamyl-meso-2,6-diaminopimelate + D-Alanyl-D-alanine => UDP-N-acetylmuramoyl-L-alanyl-D-glutamyl-6-carboxy-L-lysyl-D-alanyl-D-alanine. ATP + UDP-N-acetylmuramoyl-L-alanyl-gamma-D-glutamyl-meso-2,6-diaminopimelate + D-Alanyl-D-alanine <=> ADP + Orthophosphate + UDP-N-acetylmuramoyl-L-alanyl-D-glutamyl-6-carboxy-L-lysyl-D-alanyl-D-alanine (R04617, EC 6.3.2.10). Catalysed by Alr-MurF fusion protein: Hsw_0324; UDP-N-acetylmuramoyl-tripeptide--D-alanyl-D-alanine ligase: Hsw_3784.
  UDP-N-acetylmuramoyl-L-alanyl-D-glutamyl-6-carboxy-L-lysyl-D-alanyl-D-alanine + di-trans,poly-cis-Undecaprenyl phosphate => Undecaprenyl-diphospho-N-acetylmuramoyl-L-alanyl-D-glutamyl-meso-2,6-diaminopimeloyl-D-alanyl-D-alanine. UDP-N-acetylmuramoyl-L-alanyl-D-glutamyl-6-carboxy-L-lysyl-D-alanyl-D-alanine + di-trans,poly-cis-Undecaprenyl phosphate <=> UMP + Undecaprenyl-diphospho-N-acetylmuramoyl-L-alanyl-D-glutamyl-meso-2,6-diaminopimeloyl-D-alanyl-D-alanine (R05630, EC 2.7.8.13). Catalysed by phospho-N-acetylmuramoyl-pentapeptide-transferase: Hsw_1171.
  Undecaprenyl-diphospho-N-acetylmuramoyl-L-alanyl-D-glutamyl-meso-2,6-diaminopimeloyl-D-alanyl-D-alanine => Undecaprenyl-diphospho-N-acetylmuramoyl-(N-acetylglucosamine)-L-alanyl-D-glutamyl-meso-2,6-diaminopimeloyl-D-alanyl-D-alanine. Undecaprenyl-diphospho-N-acetylmuramoyl-L-alanyl-D-glutamyl-meso-2,6-diaminopimeloyl-D-alanyl-D-alanine + UDP-N-acetyl-alpha-D-glucosamine <=> Undecaprenyl-diphospho-N-acetylmuramoyl-(N-acetylglucosamine)-L-alanyl-D-glutamyl-meso-2,6-diaminopimeloyl-D-alanyl-D-alanine + UDP (R05032, EC 2.4.1.227). Catalysed by UDP-N-acetylglucosamine--N-acetylmuramyl-(pentapeptide) pyrophosphoryl-undecaprenol N-acetylglucosamine transferase: Hsw_1175.
  UDP-N-acetyl-3-(1-carboxyvinyl)-D-glucosamine => UDP-N-acetylmuramate. UDP-N-acetylmuramate + NADP+ <=> UDP-N-acetyl-3-(1-carboxyvinyl)-D-glucosamine + NADPH + H+ (R03192, EC 1.3.1.98). Catalysed by UDP-N-acetylmuramate dehydrogenase: Hsw_1798.
  D-Alanine <=> D-Alanyl-D-alanine. ATP + 2 D-Alanine <=> ADP + Orthophosphate + D-Alanyl-D-alanine (R01150, EC 6.3.2.4). Catalysed by D-alanine-D-alanine ligase: Hsw_2855.
  trans,trans-Farnesyl diphosphate => di-trans,poly-cis-Undecaprenyl diphosphate. trans,trans-Farnesyl diphosphate + 8 Isopentenyl diphosphate <=> di-trans,poly-cis-Undecaprenyl diphosphate + 8 Diphosphate (R06447, EC 2.5.1.31). Catalysed by undecaprenyl diphosphate synthase: Hsw_0345.
  di-trans,poly-cis-Undecaprenyl diphosphate => di-trans,poly-cis-Undecaprenyl phosphate. di-trans,poly-cis-Undecaprenyl diphosphate + H2O <=> di-trans,poly-cis-Undecaprenyl phosphate + Orthophosphate (R05627, EC 3.6.1.27). Catalysed by undecaprenyl-diphosphatase: Hsw_3083; undecaprenyl-diphosphatase: Hsw_2294.

Other genes on the map
  Hsw_0278: membrane carboxypeptidase/penicillin-binding protein [K05366; EC 2.4.99.28, 3.4.16.4]
  Hsw_0496: penicillin-binding protein 2 [K05515; EC 3.4.16.4]
  Hsw_0497: Rod shape-determining protein RodA [K05837; EC 2.4.99.28]
  Hsw_0689: penicillin-binding protein 1C [K05367; EC 2.4.99.28]
  Hsw_0985: D-Ala-D-Ala carboxypeptidase [K07259; EC 3.4.16.4, 3.4.21.-]
  Hsw_1169: cell division protein [K03587; EC 3.4.16.4]
  Hsw_1173: cell division protein FtsW [K03588; EC 2.4.99.28]
  Hsw_2035: hypothetical protein [K05515; EC 3.4.16.4]
  Hsw_2077: peptidoglycan transglycosylase [K03814; EC 2.4.99.28]
  Hsw_3245: membrane carboxypeptidase/penicillin-binding protein [K05366; EC 2.4.99.28, 3.4.16.4]

Compounds on the reference map, across all species
UDP-N-acetyl-alpha-D-glucosamine; D-Alanine; trans,trans-Farnesyl diphosphate; UDP-N-acetylmuramoyl-L-alanyl-D-glutamate; D-Alanyl-D-alanine; UDP-N-acetylmuramate; UDP-N-acetylmuramoyl-L-alanine; di-trans,poly-cis-Undecaprenyl diphosphate; UDP-N-acetyl-3-(1-carboxyvinyl)-D-glucosamine; UDPMurNAc(oyl-L-Ala-D-gamma-Glu-L-Lys-D-Ala-D-Ala); MurAc(oyl-L-Ala-D-gamma-Glu-L-Lys-D-Ala-D-Ala)-diphospho-undecaprenol; UDP-N-acetylmuramoyl-L-alanyl-gamma-D-glutamyl-meso-2,6-diaminopimelate; UDP-N-acetylmuramoyl-L-alanyl-D-glutamyl-6-carboxy-L-lysyl-D-alanyl-D-alanine; UDP-N-acetylmuramoyl-L-alanyl-gamma-D-glutamyl-L-lysine; Undecaprenyl-diphospho-N-acetylmuramoyl-(N-acetylglucosamine)-L-alanyl-gamma-D-glutamyl-L-lysyl-D-alanyl-D-alanine; Undecaprenyl-diphospho-N-acetylmuramoyl-(N-acetylglucosamine)-L-alanyl-D-isoglutaminyl-L-lysyl-D-alanyl-D-alanine; Undecaprenyl-diphospho-N-acetylmuramoyl-(N-acetylglucosamine)-L-alanyl-D-isoglutaminyl-L-lysyl-(glycyl)5-D-alanyl-D-alanine; Crosslinked peptidoglycan; Undecaprenyl-diphospho-N-acetylmuramoyl-L-alanyl-D-glutamyl-meso-2,6-diaminopimeloyl-D-alanyl-D-alanine; Undecaprenyl-diphospho-N-acetylmuramoyl-(N-acetylglucosamine)-L-alanyl-D-glutamyl-meso-2,6-diaminopimeloyl-D-alanyl-D-alanine; Undecaprenyl-diphospho-N-acetylmuramoyl-(N-acetylglucosamine)-L-alanyl-D-isoglutaminyl-L-lysyl-(glycyl)-D-alanyl-D-alanine; Undecaprenyl-diphospho-N-acetylmuramoyl-(N-acetylglucosamine)-L-alanyl-D-isoglutaminyl-L-lysyl-(glycyl)3-D-alanyl-D-alanine; Undecaprenyl-diphospho-N-acetylmuramoyl-(N-acetylglucosamine)-L-alanyl-gamma-D-glutamyl-L-lysyl-(L-alanyl-L-alanyl)-D-alanyl-D-alanine; Undecaprenyl-diphospho-N-acetylmuramoyl-(N-acetylglucosamine)-L-alanyl-gamma-D-glutamyl-L-lysyl-(L-alanyl)-D-alanyl-D-alanine; di-trans,poly-cis-Undecaprenyl phosphate; di-trans,poly-cis-Undecaprenol; UDP-N-acetyl-alpha-D-muramoyl-L-alanyl-L-glutamate

Name of this pathway: Peptidoglycan biosynthesis - Hymenobacter swuensis
KEGG pathway hsw00550
Class: Metabolism > Glycan biosynthesis and metabolism

Peptidoglycan is a macromolecule made of long aminosugar strands cross-linked by short peptides. It forms the cell wall in bacteria surrounding the cytoplasmic membrane. The glycan strands are typically comprised of repeating N-acetylglucosamine (GlcNAc) and N-acetylmuramic acid (MurNAc) disaccharides. Each MurNAc is linked to a peptide of three to five amino acid residues. Disaccharide subunits are first assembled on the cytoplasmic side of the bacterial membrane on a polyisoprenoid anchor (lipid I and II). Polymerization of disaccharide subunits by transglycosylases and cross-linking of glycan strands by transpeptidases occur on the other side of the membrane. Bacterial cell wall biosynthesis inhibitors form a major class of antibiotics.

Related pathways
  D-Amino acid metabolism; Amino sugar and nucleotide sugar metabolism; Terpenoid backbone biosynthesis
